Arginine and proline metabolism - Pseudoxanthomonas daejeonensis
KEGG pathway pdd00330
Organism: Pseudoxanthomonas daejeonensis (Prokaryotes > Bacteria > other Gammaproteobacteria > Pseudoxanthomonas)
Derived from the reference map by orthology, which does not show that the pathway is active here.
Only part of this genome's gene assignments is listed here.
Class: Metabolism > Amino acid metabolism

[Proline biosynthesis, glutamate => proline (module M00015, complete in this genome)]
1) L-Glutamate => L-Glutamyl 5-phosphate. ATP + L-Glutamate <=> ADP + L-Glutamyl 5-phosphate (R00239, EC 2.7.2.11). Catalysed by glutamate 5-kinase: proB (MNQ95_00235).
2) L-Glutamyl 5-phosphate => L-Glutamate 5-semialdehyde. L-Glutamate 5-semialdehyde + Orthophosphate + NADP+ <=> L-Glutamyl 5-phosphate + NADPH + H+ (R03313, EC 1.2.1.41). Catalysed by glutamate-5-semialdehyde dehydrogenase: MNQ95_00230.
3) L-Glutamate 5-semialdehyde <=> (S)-1-Pyrroline-5-carboxylate. L-Glutamate 5-semialdehyde <=> (S)-1-Pyrroline-5-carboxylate + H2O (R03314). Non-enzymatic.
4) (S)-1-Pyrroline-5-carboxylate <=> L-Proline. L-Proline + NADP+ <=> (S)-1-Pyrroline-5-carboxylate + NADPH + H+ (R01251, EC 1.5.1.2). Catalysed by pyrroline-5-carboxylate reductase: proC (MNQ95_01415).

[Proline degradation, proline => glutamate (module M00970, complete in this genome)]
1) L-Proline => (S)-1-Pyrroline-5-carboxylate. L-Proline + Quinone <=> (S)-1-Pyrroline-5-carboxylate + Hydroquinone (R01253, EC 1.5.5.2). Catalysed by RHH-type transcriptional regulator, proline utilization regulon repressor / proline dehydrogenase / delta 1-pyrroline-5-carboxylate dehydrogenase: putA (MNQ95_05515).
2) (S)-1-Pyrroline-5-carboxylate <=> L-Glutamate 5-semialdehyde. L-Glutamate 5-semialdehyde <=> (S)-1-Pyrroline-5-carboxylate + H2O (R03314). Non-enzymatic.
3) L-Glutamate 5-semialdehyde => L-Glutamate. L-Glutamate 5-semialdehyde + NADP+ + H2O <=> L-Glutamate + NADPH + H+ (R13148, EC 1.2.1.88). Catalysed by RHH-type transcriptional regulator, proline utilization regulon repressor / proline dehydrogenase / delta 1-pyrroline-5-carboxylate dehydrogenase: putA.

[Polyamine biosynthesis, arginine => agmatine => putrescine => spermidine (module M00133, partly present)]
1) L-Arginine => Agmatine. L-Arginine <=> Agmatine + CO2 (R00566, EC 4.1.1.19). Catalysed by arginine decarboxylase: speA (MNQ95_05640).
2) Agmatine => Putrescine. Reaction R01157.
3) New starting compound: S-Adenosyl-L-methionine => S-Adenosylmethioninamine. S-Adenosyl-L-methionine + H+ <=> S-Adenosylmethioninamine + CO2 (R00178, EC 4.1.1.50). Catalysed by S-adenosylmethionine decarboxylase: speD (MNQ95_04760).
4) S-Adenosylmethioninamine + Putrescine => Spermidine. S-Adenosylmethioninamine + Putrescine <=> 5'-Methylthioadenosine + Spermidine (R01920, EC 2.5.1.16). Catalysed by spermidine synthase: speE (MNQ95_05645).

[Further reactions]
gamma-L-Glutamylputrescine => gamma-Glutamyl-gamma-aminobutyraldehyde. gamma-L-Glutamylputrescine + H2O + Oxygen <=> gamma-Glutamyl-gamma-aminobutyraldehyde + Ammonia + Hydrogen peroxide (R07415, EC 1.4.3.-). Catalysed by gamma-glutamylputrescine oxidase: MNQ95_01490.
(S)-1-Pyrroline-5-carboxylate <=> L-Proline. L-Proline + NAD+ <=> (S)-1-Pyrroline-5-carboxylate + NADH + H+ (R01248, EC 1.5.1.2). Catalysed by pyrroline-5-carboxylate reductase: proC.
L-Arginine => L-Ornithine. L-Arginine + H2O <=> L-Ornithine + Urea (R00551, EC 3.5.3.1). Catalysed by arginase: rocF (MNQ95_09325).
4-Guanidinobutanamide => 4-Guanidinobutanoate. 4-Guanidinobutanamide + H2O <=> 4-Guanidinobutanoate + Ammonia (R03180, EC 3.5.1.4). Catalysed by amidase: MNQ95_02445.
4-Guanidinobutanal => 4-Guanidinobutanoate. 4-Guanidinobutanal + NAD+ + H2O <=> 4-Guanidinobutanoate + NADH + H+ (R03177, EC 1.2.1.54). Catalysed by 4-guanidinobutyraldehyde dehydrogenase / NAD-dependent aldehyde dehydrogenase: MNQ95_01565.
N-Carbamoylputrescine => Putrescine. N-Carbamoylputrescine + H2O <=> Putrescine + CO2 + Ammonia (R01152, EC 3.5.1.53). Catalysed by N-carbamoylputrescine amidase: MNQ95_15125.
4-Aminobutyraldehyde => 4-Aminobutanoate. 4-Aminobutyraldehyde + NAD+ + H2O <=> 4-Aminobutanoate + NADH + H+ (R02549, EC 1.2.1.-). Catalysed by 4-guanidinobutyraldehyde dehydrogenase / NAD-dependent aldehyde dehydrogenase: MNQ95_01565.
Putrescine => 4-Aminobutyraldehyde. Putrescine + Pyruvate <=> 4-Aminobutyraldehyde + L-Alanine (R08714, EC 2.6.1.113). Catalysed by putrescine---pyruvate transaminase: MNQ95_01470.
Creatinine => N-Methylhydantoin. Creatinine + H2O <=> N-Methylhydantoin + Ammonia (R02922, EC 3.5.4.21). Catalysed by cytosine/creatinine deaminase: MNQ95_05060.
L-Glutamate 5-semialdehyde => L-Glutamate. L-Glutamate 5-semialdehyde + NAD+ + H2O <=> L-Glutamate + NADH + H+ (R00245, EC 1.2.1.88). Catalysed by RHH-type transcriptional regulator, proline utilization regulon repressor / proline dehydrogenase / delta 1-pyrroline-5-carboxylate dehydrogenase: putA.
(S)-1-Pyrroline-5-carboxylate => L-Glutamate. (S)-1-Pyrroline-5-carboxylate + NAD+ + 2 H2O <=> L-Glutamate + NADH + H+ (R00707, EC 1.2.1.88). Catalysed by RHH-type transcriptional regulator, proline utilization regulon repressor / proline dehydrogenase / delta 1-pyrroline-5-carboxylate dehydrogenase: putA.
L-1-Pyrroline-3-hydroxy-5-carboxylate => Hydroxyproline. Hydroxyproline + NAD+ <=> L-1-Pyrroline-3-hydroxy-5-carboxylate + NADH + H+ (R03291, EC 1.5.1.2). Catalysed by pyrroline-5-carboxylate reductase: proC.
L-1-Pyrroline-3-hydroxy-5-carboxylate => Hydroxyproline. Hydroxyproline + NADP+ <=> L-1-Pyrroline-3-hydroxy-5-carboxylate + NADPH + H+ (R03293, EC 1.5.1.2). Catalysed by pyrroline-5-carboxylate reductase: proC.
L-4-Hydroxyglutamate semialdehyde => L-erythro-4-Hydroxyglutamate. L-erythro-4-Hydroxyglutamate + NADH + H+ <=> L-4-Hydroxyglutamate semialdehyde + NAD+ + H2O (R05051, EC 1.2.1.88). Catalysed by RHH-type transcriptional regulator, proline utilization regulon repressor / proline dehydrogenase / delta 1-pyrroline-5-carboxylate dehydrogenase: putA.
L-1-Pyrroline-3-hydroxy-5-carboxylate => L-erythro-4-Hydroxyglutamate. L-1-Pyrroline-3-hydroxy-5-carboxylate + NAD+ + 2 H2O <=> L-erythro-4-Hydroxyglutamate + NADH + H+ (R04444, EC 1.2.1.88). Catalysed by RHH-type transcriptional regulator, proline utilization regulon repressor / proline dehydrogenase / delta 1-pyrroline-5-carboxylate dehydrogenase: putA.
L-1-Pyrroline-3-hydroxy-5-carboxylate => L-erythro-4-Hydroxyglutamate. L-1-Pyrroline-3-hydroxy-5-carboxylate + NADP+ + 2 H2O <=> L-erythro-4-Hydroxyglutamate + NADPH + H+ (R04445, EC 1.2.1.88). Catalysed by RHH-type transcriptional regulator, proline utilization regulon repressor / proline dehydrogenase / delta 1-pyrroline-5-carboxylate dehydrogenase: putA.
Peptide => L-Proline. Peptide + H2O <=> L-Proline + Peptide (R00135, EC 3.4.11.5). Catalysed by proline iminopeptidase: pip (MNQ95_02860).

[Modules complete in this genome]
Proline biosynthesis, glutamate => proline (M00015)
Proline degradation, proline => glutamate (M00970)
